Galactose metabolism in Mycobacterium saskatchewanense DSM 44616
Subsystem of EMBL GEMs Mycobacterium saskatchewanense DSM 44616, a genome-scale metabolic model of Mycobacterium saskatchewanense DSM 44616. It holds 3 reactions.
The model file names no subsystems; reactions are grouped by the subsystem or pathway that their identifiers have in BiGG, VMH, KEGG or MetaCyc, so a group may be only a fragment of its pathway.

- Alpha-D-Galactose 1-phosphate + H+ + UTP ⇌ Diphosphate + UDPgalactose in the cytosol. Galactose 1 phosphate uridylyltransferase (EC 2.7.7.64), no gene assigned.
- H2O + Tryptophanyl-beta-D-glucuronide → D-Glucuronate + H+ + L-Tryptophan in the cytosol. Beta-glucuronidase (tryptophanyl), no gene assigned.
- L-Tryptophan + UDP-D-glucuronate ⇌ UDP + Tryptophanyl-beta-D-glucuronide in the cytosol. Glucuronosyltransferase (tryptophanyl), no gene assigned.